One subsystem of EMBL GEMs Helicobacter suis HS1, a genome-scale metabolic model of Helicobacter suis HS1: 4 reactions and 2 genes.
The model file names no subsystems; reactions are grouped by the subsystem or pathway that their identifiers have in BiGG, VMH, KEGG or MetaCyc, so a group may be only a fragment of its pathway.

- Agmatine + H2O -> H+ + Ammonium + N-Carbamoylputrescine in the cytosol. Agmatine deaminase (EC 3.5.3.12), encoded by WP_006564671.1.
- 2 H+ + 2 H2O + N-Carbamoylputrescine -> Bicarbonate + Ammonium + Putrescine in the cytosol. N-carbamoylputrescine amidohydrolase, encoded by HXS61_RS05505.
- 3 Ubiquinol-8 [cytosol] + 2 H+ [periplasm] + Nitrite [periplasm] -> 3 Ubiquinone-8 [cytosol] + 2 H2O [periplasm] + Ammonium [periplasm]. Nitrite Reductase (Ubiquinole-8, periplasm), no gene assigned.
- 3 Menaquinol 8 [cytosol] + 2 H+ [periplasm] + Nitrite [periplasm] -> 3 Menaquinone 8 [cytosol] + 2 H2O [periplasm] + Ammonium [periplasm]. Nitrite Reductase (Menaquinole-8, periplasm), no gene assigned.

Subsystem: Nitrogen metabolism